Protein biosynthesis > ribosome biogenesis > small ribosomal subunit (SSU) > SSU processome > pre-40S ribosomal subunit nuclear assembly > UtpA module
Brachypodium distachyon, MapMan bin assignment (PLAZA 5.0)

Identifier: 17.1.3.2.1.2
Parent bin: Protein biosynthesis > ribosome biogenesis > small ribosomal subunit (SSU) > SSU processome > pre-40S ribosomal subunit nuclear assembly
Child terms with annotated genes: Protein biosynthesis > ribosome biogenesis > small ribosomal subunit (SSU) > SSU processome > pre-40S ribosomal subunit nuclear assembly > UtpA module > assembly factor (UTP4/PCN) (1); Protein biosynthesis > ribosome biogenesis > small ribosomal subunit (SSU) > SSU processome > pre-40S ribosomal subunit nuclear assembly > UtpA module > assembly factor (UTP10) (1); Protein biosynthesis > ribosome biogenesis > small ribosomal subunit (SSU) > SSU processome > pre-40S ribosomal subunit nuclear assembly > UtpA module > assembly factor (SWA1) (1)

Protein biosynthesis > ribosome biogenesis > small ribosomal subunit (SSU) > SSU processome > pre-40S ribosomal subunit nuclear assembly > UtpA module > assembly factor (UTP4/PCN) (1):
LOC100837329

Protein biosynthesis > ribosome biogenesis > small ribosomal subunit (SSU) > SSU processome > pre-40S ribosomal subunit nuclear assembly > UtpA module > assembly factor (UTP10) (1):
- LOC100833028 (uncharacterized protein At3g06530)

Protein biosynthesis > ribosome biogenesis > small ribosomal subunit (SSU) > SSU processome > pre-40S ribosomal subunit nuclear assembly > UtpA module > assembly factor (SWA1) (1):
- LOC100824522 (protein SLOW WALKER 1)
